Organism: Caballeronia zhejiangensis. Proteins placed by automatic annotation (unreviewed entries).

Sub-pathway: UDP from UMP (UMPK route)
Step 1 of 1: UMP kinase (EC 2.7.4.22). Genes: pyrH (BG60_04820, A0A656QJL9)
  UMP + ATP = UDP + ADP [RHEA:24400]

Sub-pathway: CTP from UDP
Step 2 of 2: CTP synthase (glutamine hydrolyzing) (EC 6.3.4.2). Genes: pyrG (BG60_14920, A0A656QG82)
  UTP + L-glutamine + ATP + H2O = CTP + L-glutamate + ADP + phosphate + 2 H(+) [RHEA:26426]
  UTP + NH4(+) + ATP = CTP + ADP + phosphate + 2 H(+) [RHEA:16597]
  L-glutamine + H2O = L-glutamate + NH4(+) [RHEA:15889]

Pathway: CTP biosynthesis via de novo pathway (pyrimidine metabolism) in Caballeronia zhejiangensis.
